Organism: Tarenaya hassleriana
Source: MapMan bin assignment (PLAZA 5.0)

Genes assigned to this bin (26):
THA.LOC104817560, THA.LOC104827335, THA.LOC104806075, THA.LOC104817557, THA.LOC104802506, THA.LOC104803816, THA.LOC104815048, THA.LOC104804657, THA.LOC104818911, THA.LOC104812823, THA.LOC104822263, THA.LOC104800162, THA.LOC104799612, THA.LOC104804160, THA.LOC104810072, THA.LOC104803775, THA.LOC104801701, THA.LOC104804734, THA.LOC104823044, THA.LOC104810989, THA.LOC104806685, THA.LOC104810583, THA.LOC109116833, THA.LOC104799214, THA.LOC104822618,
THA.LOC104803039

MapMan bin: Multi-process regulation > SnRK1-kinase regulatory system > SnRK1-interacting factor (FLZ)
Identifier: 27.3.3
Parent bin: Multi-process regulation > SnRK1-kinase regulatory system
